Clusters of the STRING functional association network
Organism: Escherichia coli IAI1

Zinc ion transport: zitB, ydaN, ygiE, zntA, fieF
Mixed, incl. Transition metal ion transmembrane transporter activity, and Protein dimerization activity: mntR, ybiR, CAQ98744.1, yebN, mntH
Mixed, incl. MerR transcriptional regulator, and Metal-sensitive transcriptional repressor: yohL, rncA, yohN, zntR, yhdN
Mixed, incl. Sugar efflux, and Rhodanese Homology Domain: CAQ99095.1, setB, yqaE, ygaV, ygaP
Mixed, incl. Sulfur compound biosynthetic process, and Molybdopterin cofactor metabolic process: mogA, thiQ, thiP, tbpA, sgrR, CAQ96960.1, setA, thiL, modF, modE, modA, modB, modC, ybhA, bioA, bioB, bioF, bioC, bioD, moaA, moaB, moaC, moaD, moaE, moeB, moeA, ltaE, ycbX, ycfN, ydfG, ynfK, thiD, thiM, bioH, bisC, tdh, kbl, mobB, mobA, yiiM, birA, thiH, thiG, thiS, thiF, thiE, thiC, rsgA
Molybdopterin cofactor metabolic process, and Biotin metabolism: mogA, modF, modE, modA, modB, modC, ybhA, bioA, bioB, bioF, bioC, bioD, moaA, moaB, moaC, moaD, moaE, moeB, moeA, ltaE, ycbX, ydfG, ynfK, bioH, bisC, tdh, kbl, mobB, mobA, yiiM, birA
Molybdopterin cofactor metabolic process, and Molybdate ion transport: mogA, modF, modA, modB, modC, ybhA, moaA, moaB, moaC, moaD, moaE, moeB, moeA, ycbX, mobB, mobA, yiiM
Molybdopterin cofactor metabolic process: mogA, moaA, moaB, moaC, moaD, moaE, moeB, moeA, ycbX, mobB, mobA, yiiM
Molybdopterin cofactor metabolic process: mogA, moaA, moaB, moaC, moaE, moeA
Molybdate ion transport, and Pyridine-containing compound catabolic process: modF, modA, modB, modC, ybhA
Biotin metabolic process, and Transport-associated OB, type 1: modE, bioA, bioB, bioF, bioC, bioD, ynfK, bioH, bisC, birA
Biotin metabolic process: bioA, bioB, bioF, bioD, ynfK
Thiamine diphosphate metabolic process, and Thiamine transport: thiQ, thiP, tbpA, sgrR, CAQ96960.1, setA, thiL, ycfN, thiD, thiM, thiH, thiG, thiS, thiF, thiE, thiC, rsgA
Thiamine diphosphate metabolic process: thiL, ycfN, thiD, thiM, thiH, thiG, thiS, thiF, thiE, thiC, rsgA
Thiamine biosynthetic process: thiH, thiG, thiF, thiE, thiC
Thiamine transport, and Cellular response to sugar-phosphate stress: thiQ, thiP, tbpA, sgrR, CAQ96960.1, setA
Mixed, incl. Sulfur amino acid metabolic process, and Sulfur metabolism: pfs, metQ, metI, metN, yajD, ybdH, ybdL, ychN, cysB, yciW, malY, ydjN, yebR, yedO, yedE, yedF, yeeD, yeeE, cysK, cysM, cysA, cysW, cysU, cysP, sseA, luxS, ygbE, cysC, cysN, cysD, cysH, cysI, cysJ, metK, metC, glpE, bax, cysE, nlpA, metR, metE, sbp, metJ, metB, metF, metA, metH
Sulfur metabolism, and Sulphur transport: yajD, ychN, cysB, yciW, ydjN, yedE, yedF, yeeD, yeeE, cysK, cysM, cysA, cysW, cysU, cysP, cysC, cysN, cysD, cysH, cysI, cysJ, bax, cysE, sbp
Sulfur metabolism, and AhpD-like: cysB, yciW, ydjN, cysK, cysM, cysA, cysW, cysU, cysP, cysC, cysN, cysD, cysH, cysI, cysJ, cysE, sbp
Hydrogen sulfide metabolic process, and Sulfate transport: cysA, cysW, cysU, cysP, cysC, cysN, cysD, cysH, cysI, cysJ, sbp
Hydrogen sulfide metabolic process: cysC, cysN, cysD, cysH, cysI, cysJ
Sulfate transport: cysA, cysW, cysU, cysP, sbp
Sulphur transport, and TusA-like domain: yedE, yedF, yeeD, yeeE, bax
Methionine metabolic process, and Cysteine and methionine metabolism: pfs, metQ, metI, metN, ybdH, ybdL, malY, yebR, yedO, sseA, luxS, metK, metC, glpE, nlpA, metR, metE, metJ, metB, metF, metA, metH
Mixed, incl. Methionine metabolic process, and Lipoprotein NlpA family: pfs, metQ, metI, metN, ybdH, ybdL, yebR, luxS, metK, nlpA, metR, metE, metJ, metB, metF, metA, metH
Mixed, incl. Methionine metabolic process, and Lipoprotein NlpA family: metQ, metI, metN, ybdH, ybdL, nlpA, metR, metJ, metB, metF, metA
Methionine metabolic process: metR, metJ, metB, metF, metA
S-adenosylmethionine metabolic process, and S-methyltransferase activity: pfs, yebR, luxS, metK, metE, metH
Thiosulfate sulfurtransferase activity, and Carbon-sulfur lyase activity: malY, yedO, sseA, metC, glpE
Mixed, incl. Iron-sulfur cluster assembly, and Sulfur relay system: djlA, yadR, thiI, bolA, CAQ97311.1, grxA, tusE, grxB, trmU, ydaO, ydhL, ydhD, sufE, sufS, sufD, sufC, sufB, sufA, nrdA, nrdB, yfaE, yfhJ, fdx, hscA, hscB, iscA, iscU, iscS, iscR, nrdH, nrdI, nrdE, nrdF, csdA, ygdK, ygdL, fldB, yrbA, tusB, tusC, tusD, gntY, tusA, grxC, yibN, cyaY, trmA, nrdG, nrdD, CAR01257.1, CAR01258.1
Iron-sulfur cluster assembly, and Sulfur relay system: djlA, yadR, thiI, tusE, trmU, ydaO, sufE, sufS, sufD, sufC, sufB, sufA, yfhJ, fdx, hscA, hscB, iscA, iscU, iscS, iscR, csdA, ygdK, ygdL, tusB, tusC, tusD, gntY, tusA, cyaY
Iron-sulfur cluster assembly, and Cyclic threonylcarbamoyladenosine biosynthetic process: djlA, yadR, sufE, sufS, sufD, sufC, sufB, sufA, yfhJ, fdx, hscA, hscB, iscA, iscU, iscR, csdA, ygdK, ygdL, gntY, cyaY
Iron-sulfur cluster assembly, and TerB-like: djlA, yadR, yfhJ, fdx, hscA, hscB, iscA, iscU, iscR, gntY, cyaY
Iron-sulfur cluster transfer complex, and L-cysteine desulfurase complex: yfhJ, fdx, hscA, hscB, iscU
Iron-sulfur cluster assembly complex, and Cysteine desulfurase, SufS: sufE, sufS, sufD, sufC, sufB, sufA
DsrE/DsrF-like family, and DsrEFH-like: tusE, trmU, tusB, tusC, tusD
Mixed, incl. Glutathione oxidoreductase activity, and Oxidoreductase activity, acting on CH or CH2 groups, disulfide as acceptor: bolA, CAQ97311.1, grxA, grxB, ydhL, ydhD, nrdA, nrdB, yfaE, nrdH, nrdI, nrdE, nrdF, fldB, yrbA, grxC, yibN, trmA, nrdG, nrdD
Ribonucleoside-diphosphate reductase complex, and Ferredoxin metabolic process: ydhL, nrdA, nrdB, yfaE, nrdH, nrdI, nrdE, nrdF
Glutathione oxidoreductase activity, and BolA protein: bolA, grxA, grxB, ydhD, yrbA, grxC, yibN
Queuosine metabolic process, and DcrB: queA, tgt, queC, ygcM, ygcF, CAQ99704.1, CAQ99705.1, CAQ99706.1, queF, yhhQ, dcrB, yjeS
